A KEGG organism pathway
Organism: Metallosphaera hakonensis JCM 8857 = DSM 7519 (Prokaryotes > Archaea > Thermoproteota > Metallosphaera)
Derived from the reference map by orthology, which does not show that the pathway is active here.

[Genes]
DFR87_02985: type II secretion system protein E [K07332]
DFR87_07965: type II secretion system protein VirB [K07332]
DFR87_12860: ATP-binding cassette domain-containing protein [K07332]
DFR87_04295: CoA ester lyase [K01644; EC 4.1.3.34]
DFR87_06295: triphosphoribosyl-dephospho-CoA synthase [K05966; EC 2.4.2.52]
DFR87_00040: malate dehydrogenase [K00027; EC 1.1.1.38]
DFR87_07130: malate dehydrogenase [K00027; EC 1.1.1.38]
DFR87_00215: MFS transporter [K08177]
DFR87_12185: MFS transporter [K08177]
DFR87_03805: glutamine synthetase [K01915; EC 6.3.1.2]
glnA (DFR87_10645): type I glutamate--ammonia ligase [K01915; EC 6.3.1.2]
DFR87_03020: acetyl-CoA C-acyltransferase [K00626; EC 2.3.1.9]
DFR87_04160: thiolase domain-containing protein [K00626; EC 2.3.1.9]
DFR87_04375: thiolase domain-containing protein [K00626; EC 2.3.1.9]
DFR87_05445: thiolase domain-containing protein [K00626; EC 2.3.1.9]
DFR87_05450: thiolase domain-containing protein [K00626; EC 2.3.1.9]
DFR87_10455: thiolase family protein [K00626; EC 2.3.1.9]
DFR87_12260: thiolase family protein [K00626; EC 2.3.1.9]

Name of this pathway: Two-component system - Metallosphaera hakonensis JCM 8857 = DSM 7519
KEGG pathway mhk02020
Class: Environmental Information Processing > Signal transduction

Two-component signal transduction systems enable bacteria to sense, respond, and adapt to changes in their environment or in their intracellular state. Each two-component system consists of a sensor protein-histidine kinase (HK) and a response regulator (RR). In the prototypical two-component pathway, the sensor HK phosphorylates its own conserved His residue in response to a signal(s) in the environment. Subsequently, the phosphoryl group of HK is transferred onto a specific Asp residue on the RR. The activated RR can then effect changes in cellular physiology, often by regulating gene expression. Two-component pathways thus often enable cells to sense and respond to stimuli by inducing changes in transcription.
